microRNA family: miR-1298 (seed UCAUUCG)
Species: Bos taurus
Database: TargetScanHuman 8.0
Description: Members: bta-miR-1298 UUCAUUCGGCUGUCCAGAUGUA
Method: default predictions from seed matches in 3' UTRs; a lower score predicts stronger repression; sites lie in this species' sequence aligned to the human 3' UTR, and genes are matched by the human symbol

Cumulative weighted context++ score -0.4 or lower (1):
- BEND6 (BEN domain containing 6)

Score from -0.4 to -0.2 (13):
ABHD10 BMP7 CHSY3 COXFA4 DYNC2I2 GEMIN6 HMGN3 LRRFIP2 LRRTM3 MED6 NCAM1 RNF19B SPSB4

Score weaker than -0.2, or not scored (149):
- ABI2 (abl interactor 2)
- ANKRD12 (ankyrin repeat domain 12)
- ANKRD13C (ankyrin repeat domain 13C)
- APC (APC regulator of WNT signaling pathway)
- APPBP2 (amyloid beta precursor protein binding protein 2)
- ARMH4 (armadillo like helical domain containing 4)
- ARPP19 (cAMP regulated phosphoprotein 19)
- B4GALNT4 (beta-1,4-N-acetyl-galactosaminyltransferase 4)
- BBC3 (BCL2 binding component 3)
- BCLAF1 (BCL2 associated transcription factor 1)
- BMP2 (bone morphogenetic protein 2)
- BTF3L4 (basic transcription factor 3 like 4)
- C20orf194
- C3orf70
- C6orf223
- CALML4 (calmodulin like 4)
- CBX6 (chromobox 6)
- CC2D1B (coiled-coil and C2 domain containing 1B)
- CCNT2 (cyclin T2)
- CDC20B (cell division cycle 20B)
- CDC73 (cell division cycle 73)
- CEP128 (centrosomal protein 128)
- CEP15 (centrosomal protein 15)
- CERS6 (ceramide synthase 6)
- CFL2 (cofilin 2)
- CHD1 (chromodomain helicase DNA binding protein 1)
- CHIC1 (cysteine rich hydrophobic domain 1)
- CTDSPL2 (CTD small phosphatase like 2)
- CYBB (cytochrome b-245 beta chain)
- CYP51A1 (cytochrome P450 family 51 subfamily A member 1)
- DMRTB1 (DMRT like family B with proline rich C-terminal 1)
- DROSHA (drosha ribonuclease III)
- E2F1 (E2F transcription factor 1)
- EDEM3 (ER degradation enhancing alpha-mannosidase like protein 3)
- EIF4E3 (eukaryotic translation initiation factor 4E family member 3)
- ERBB4 (erb-b2 receptor tyrosine kinase 4)
- EXOSC3 (exosome component 3)
- FAM184B (family with sequence similarity 184 member B)
- FBXO42 (F-box protein 42)
- FOXK2 (forkhead box K2)
- FRK (fyn related Src family tyrosine kinase)
- FXR1 (FMR1 autosomal homolog 1)
- G3BP1 (G3BP stress granule assembly factor 1)
- GAB1 (GRB2 associated binding protein 1)
- GCFC2 (GC-rich sequence DNA-binding factor 2)
- GDE1 (glycerophosphodiester phosphodiesterase 1)
- GNG2 (G protein subunit gamma 2)
- GSR (glutathione-disulfide reductase)
- GTPBP8 (GTP binding protein 8)
- IGDCC3 (immunoglobulin superfamily DCC subclass member 3)
- INHBB (inhibin subunit beta B)
- IPMK (inositol polyphosphate multikinase)
- IRS1 (insulin receptor substrate 1)
- ITGA1 (integrin subunit alpha 1)
- ITGA6 (integrin subunit alpha 6)
- KAZN (kazrin, periplakin interacting protein)
- KIAA1549L (KIAA1549 like)
- KLF12 (KLF transcription factor 12)
- KMT5B (lysine methyltransferase 5B)
- KPNA4 (karyopherin subunit alpha 4)
- LIN28A (lin-28 RNA binding posttranscriptional regulator A)
- LOC538674 (protocadherin-11 X-linked)
- LPP (LIM domain containing preferred translocation partner in lipoma)
- MAP2K6 (mitogen-activated protein kinase kinase 6)
- MED29 (mediator complex subunit 29)
- METTL14 (methyltransferase 14, N6-adenosine-methyltransferase non-catalytic subunit)
- MID2 (midline 2)
- MIEF1 (mitochondrial elongation factor 1)
- MINPP1 (multiple inositol-polyphosphate phosphatase 1)
- MITF (melanocyte inducing transcription factor)
- MLEC (malectin)
- MR1 (major histocompatibility complex, class I-related)
- MRPS23 (mitochondrial ribosomal protein S23)
- MRS2 (magnesium transporter MRS2)
- MSH2 (mutS homolog 2)
- MSX2 (msh homeobox 2)
- MTCL3 (MTCL family member 3)
- MTDH (metadherin)
- NAA35 (N-alpha-acetyltransferase 35, NatC auxiliary subunit)
- NCS1 (neuronal calcium sensor 1)
- NUDCD3 (NudC domain containing 3)
- ONECUT2 (one cut homeobox 2)
- OSBPL2 (oxysterol binding protein like 2)
- OSBPL6 (oxysterol binding protein like 6)
- OTP (orthopedia homeobox)
- OTUD7B (OTU deubiquitinase 7B)
- P3H4 (prolyl 3-hydroxylase family member 4 (inactive))
- PDE4D (phosphodiesterase 4D)
- PDK3 (pyruvate dehydrogenase kinase 3)
- PIK3CB (phosphatidylinositol-4,5-bisphosphate 3-kinase catalytic subunit beta)
- PLCZ1 (phospholipase C zeta 1)
- PLPP3 (phospholipid phosphatase 3)
- PPP2CA (protein phosphatase 2 catalytic subunit alpha)
- PPP2R2C (protein phosphatase 2 regulatory subunit Bgamma)
- PRDM4 (PR/SET domain 4)
- PVRL3
- RAB39B (RAB39B, member RAS oncogene family)
- RAD9B (RAD9 checkpoint clamp component B)
- RAP1A (RAP1A, member of RAS oncogene family)
- RBBP5 (RB binding protein 5, histone lysine methyltransferase complex subunit)
- RC3H1 (ring finger and CCCH-type domains 1)
- RGS7BP (regulator of G protein signaling 7 binding protein)
- RNF20 (ring finger protein 20)
- RP11-315D16.2
- RXRA (retinoid X receptor alpha)
- SAMD12 (sterile alpha motif domain containing 12)
- SELENOI (selenoprotein I)
- SEMA3A (semaphorin 3A)
- SERPINF2 (serpin family F member 2)
- SETD7 (SET domain containing 7, histone lysine methyltransferase)
- SF3A1 (splicing factor 3a subunit 1)
- SLC24A4 (solute carrier family 24 member 4)
- SLC30A5 (solute carrier family 30 member 5)
- SMCO1 (single-pass membrane protein with coiled-coil domains 1)
- SMNDC1 (survival motor neuron domain containing 1)
- SMYD1 (SET and MYND domain containing 1)
- SNAP25 (synaptosome associated protein 25)
- SOST (sclerostin)
- SOX21 (SRY-box transcription factor 21)
- SPTBN1 (spectrin beta, non-erythrocytic 1)
- SRGAP3 (SLIT-ROBO Rho GTPase activating protein 3)
- SSR3 (signal sequence receptor subunit 3)
- STAM (signal transducing adaptor molecule)
- SUGT1 (SGT1 homolog, MIS12 kinetochore complex assembly cochaperone)
- TAOK1 (TAO kinase 1)
- TBX15 (T-box transcription factor 15)
- TGFA (transforming growth factor alpha)
- TIMM8A (translocase of inner mitochondrial membrane 8A)
- TM9SF3 (transmembrane 9 superfamily member 3)
- TPRG1 (tumor protein p63 regulated 1)
- TRMT1L (tRNA methyltransferase 1 like)
- UBE2N (ubiquitin conjugating enzyme E2 N)
- URGCP (upregulator of cell proliferation)
- USP47 (ubiquitin specific peptidase 47)
- VCAN (versican)
- VGLL3 (vestigial like family member 3)
- VLDLR (very low density lipoprotein receptor)
- VMP1 (vacuole membrane protein 1)
- VTA1 (vesicle trafficking 1)
- WDR41 (WD repeat domain 41)
- XIAP (X-linked inhibitor of apoptosis)
- ZBED3 (zinc finger BED-type containing 3)
- ZBTB10 (zinc finger and BTB domain containing 10)
- ZCCHC14 (zinc finger CCHC-type containing 14)
- ZFHX2 (zinc finger homeobox 2)
- ZNF516 (zinc finger protein 516)
- ZNF654 (zinc finger protein 654)
- ZNF704 (zinc finger protein 704)
- ZNF804B (zinc finger protein 804B)
